Methylamine degradation in Saccharomonospora glauca K62

Class: One-carbon metabolism. Proteins placed by automatic annotation (unreviewed entries).

Other members. Genes: SacglDRAFT_00843 (I1CYK9)
